Nitrogen metabolism in Jannaschia faecimaris DSM 100420
Subsystem of EMBL GEMs Jannaschia faecimaris DSM 100420, a genome-scale metabolic model of Jannaschia faecimaris DSM 100420. It holds 11 reactions and 11 genes.
The model file names no subsystems; reactions are grouped by the subsystem or pathway that their identifiers have in BiGG, VMH, KEGG or MetaCyc, so a group may be only a fragment of its pathway.

reaction | equation | compartment | EC | gene rule | PMID
ALLTN: Allantoinase | Allantoin + H2O → Allantoate + H+ | cytosol | 3.5.2.5 | WP_092647453.1 | -
CBMKr: Carbamate kinase | ATP + CO2 + Ammonium ⇌ ADP + Carbamoyl phosphate + 2 H+ | cytosol | 2.7.2.2 | WP_092646823.1 | -
CYNTAH: Cyanate aminohydrolase | Cyanate + 3 H+ + Bicarbonate → 2 CO2 + Ammonium | cytosol | 4.2.1.104 | WP_092647418.1 | -
GLMS_syn: L-glutamate ferredoxin oxidoreductase | 2-Oxoglutarate + L-Glutamine + 2 H+ + 2 Reduced ferredoxin → 2 L-Glutamate + 2 Oxidized ferredoxin | cytosol | 1.4.7.1 | WP_092641186.1 | -
GLYCL_2: GLYCL 2 | CO2 + 5,10-Methylenetetrahydrofolate + NADH + Ammonium → Glycine + NAD+ + 5,6,7,8-Tetrahydrofolate | cytosol | 2.1.2.10 | WP_092644415.1 or WP_092647382.1 or WP_092647436.1 | -
H2CO3D: Carboxylic acid dissociation | CO2 + H2O ⇌ Carbonic acid | cytosol | - | WP_092640556.1 | -
NODOx: Nitric oxide dioxygenase | NADH + 2 Nitric oxide + 2 O2 → H+ + NAD+ + 2 Nitrate | cytosol | 1.14.12.17 | WP_092646514.1 | -
NAR_syn: Ferredoxin-nitrate reductase | 2 H+ + Nitrate + 2 Reduced ferredoxin → H2O + Nitrite + 2 Oxidized ferredoxin | cytosol | 1.7.7.2 | WP_092647877.1 | -
NODOy: Nitric oxide dioxygenase | NADPH + 2 Nitric oxide + 2 O2 → H+ + NADP+ + 2 Nitrate | cytosol | 1.14.12.17 | WP_092646514.1 | -
NTRIR4pp: Nitrite Reductase (Menaquinole-8, periplasm) | 3 Menaquinol 8 [cytosol] + 2 H+ [periplasm] + Nitrite [periplasm] → 3 Menaquinone 8 [cytosol] + 2 H2O [periplasm] + Ammonium [periplasm] | several | - | - | -
UGLYCH: Ureidoglycolate hydrolase | 2 H+ + H2O + (-)-Ureidoglycolate → CO2 + Glyoxylate + 2 Ammonium | cytosol | 3.5.3.19 | WP_092647452.1 | -